Galactose metabolism in Uncinocarpus reesii 1704

Class: Carbohydrate metabolism. Proteins placed by automatic annotation (unreviewed entries).

Member: UDP-glucose--hexose-1-phosphate uridylyltransferase (EC 2.7.7.12). Genes: UREG_02442 (C4JG44)
  alpha-D-galactose 1-phosphate + UDP-alpha-D-glucose = alpha-D-glucose 1-phosphate + UDP-alpha-D-galactose [RHEA:13989]
Member: UDP-glucose 4-epimerase (EC 5.1.3.2). Genes: UREG_00714 (C4JDK5)
  UDP-alpha-D-glucose = UDP-alpha-D-galactose [RHEA:22168]
